# Lipid metabolism > fatty acid synthesis > plastidial Type II fatty acid synthase (ptFAS) system > enoyl-ACP reductase

Organism: Arabidopsis thaliana
Source: MapMan bin assignment (Mercator4 X4, Ensembl Plants 39)

Genes assigned to this bin (1):
- MOD1 (NAD(P)-binding Rossmann-fold superfamily protein)

Identifier: 5.1.5.5
Parent bin: Lipid metabolism > fatty acid synthesis > plastidial Type II fatty acid synthase (ptFAS) system
